Peptidyl-diphthamide biosynthesis in Podospora anserina S mat+

Class: Protein modification. Proteins placed by automatic annotation (unreviewed entries).

Member: 2-(3-amino-3-carboxypropyl)histidine synthase (EC 2.5.1.108). Genes: B2B0X3
  L-histidyl-[translation elongation factor 2] + S-adenosyl-L-methionine = 2-[(3S)-amino-3-carboxypropyl]-L-histidyl-[translation elongation factor 2] + S-methyl-5'-thioadenosine + H(+) [RHEA:36783]
Member: diphthine methyl ester synthase (EC 2.1.1.314). Genes: B2AN92
  2-[(3S)-amino-3-carboxypropyl]-L-histidyl-[translation elongation factor 2] + 4 S-adenosyl-L-methionine = diphthine methyl ester-[translation elongation factor 2] + 4 S-adenosyl-L-homocysteine + 3 H(+) [RHEA:42652]
Member. Genes: B2B1I5
  [3Fe-4S](1+)-[protein] + Fe(2+)-[Dph3] = [3Fe-4S](0)-[protein] + Fe(3+)-[Dph3] [RHEA:71235]
  2 [3Fe-4S](0)-[protein] + 2 Fe(2+)-[Dph3] + NADH = 2 [4Fe-4S](1+)-[protein] + 2 [Dph3] + NAD(+) + H(+) [RHEA:71239]
Other members. Genes: B2A8Z1, B2AFP8
